UMP biosynthesis via de novo pathway in Coffea arabica

Class: Pyrimidine metabolism. Proteins placed by automatic annotation (unreviewed entries).

Sub-pathway: (S)-dihydroorotate from bicarbonate
Step 1 of 3: carbamoyl-phosphate synthase (ammonia) (EC 6.3.4.16). Genes: LOC113712104 (A0A6P6UL36), LOC113712830 (A0A6P6URB8)
  hydrogencarbonate + NH4(+) + 2 ATP = carbamoyl phosphate + 2 ADP + phosphate + 2 H(+) [RHEA:18029]
Step 2 of 3: aspartate carbamoyltransferase (EC 2.1.3.2). Genes: LOC113688240 (A0A6P6S7M8), LOC113690540 (A0A6P6SFM7)
  carbamoyl phosphate + L-aspartate = N-carbamoyl-L-aspartate + phosphate + H(+) [RHEA:20013]
Step 3 of 3: dihydroorotase (EC 3.5.2.3). Genes: LOC113691637 (A0A6P6SIM7), LOC113694497 (A0A6P6ST75)
  (S)-dihydroorotate + H2O = N-carbamoyl-L-aspartate + H(+) [RHEA:24296]

Sub-pathway: orotate from (S)-dihydroorotate (quinone route)
Step 1 of 1: dihydroorotate dehydrogenase (quinone) (EC 1.3.5.2). Genes: LOC113717677 (A0A6P6V5X1)
  (S)-dihydroorotate + a quinone = orotate + a quinol [RHEA:30187]

Sub-pathway: UMP from orotate
Step 2 of 2: orotidine-5'-phosphate decarboxylase (EC 4.1.1.23); orotate phosphoribosyltransferase (EC 2.4.2.10). Genes: LOC113726974 (A0A6P6VUE3)
  orotidine 5'-phosphate + H(+) = UMP + CO2 [RHEA:11596]
  orotidine 5'-phosphate + diphosphate = orotate + 5-phospho-alpha-D-ribose 1-diphosphate [RHEA:10380]

Not placed at a step:
Other members. Genes: LOC113732151 (A0A6P6WE57)
